FMN biosynthesis in Mesorhizobium temperatum

Class: Cofactor biosynthesis. Proteins placed by automatic annotation (unreviewed entries).

Sub-pathway: FMN from riboflavin (ATP route)
Step 1 of 1: riboflavin kinase (EC 2.7.1.26); FAD synthase (EC 2.7.7.2). Genes: ribF (CIT26_31545, A0A271LB50)
  riboflavin + ATP = FMN + ADP + H(+) [RHEA:14357]
  FMN + ATP + H(+) = FAD + diphosphate [RHEA:17237]
